EMBL GEMs Paenibacillus massiliensis 2301065 DSM 16942: Amino Acid Metabolism
Organism: Paenibacillus massiliensis 2301065 DSM 16942
9 reactions and 7 genes.
The model file names no subsystems; reactions are grouped by the subsystem or pathway that their identifiers have in BiGG, VMH, KEGG or MetaCyc, so a group may be only a fragment of its pathway.

- L-Alanine + H2O + NAD+ => H+ + NADH + Ammonium + Pyruvate in the cytosol. L-alanine dehydrogenase (EC 1.4.1.1), encoded by WP_018885139.1.
- Acetyl-CoA + H2O + Pyruvate => CoA + H+ + Citramalate in the cytosol. Citramalate synthase, encoded by WP_018885900.1.
- Citramalate <=> H2O + Citraconate in the cytosol. Citramalate dehydratase, no gene assigned.
- H2O + Citraconate <=> D-erythro-3-Methylmalate in the cytosol. 3-methylmalate hydratase (EC 4.2.1.35), no gene assigned.
- NAD+ + D-erythro-3-Methylmalate => H+ + NADH + 2-methyl-3-oxosuccinate in the cytosol. 3-methylmalate dehydrogenase (EC 1.1.1), encoded by WP_018887804.1.
- H+ + 2-methyl-3-oxosuccinate => 2-Oxobutanoate + CO2 in the cytosol. 2-methyl-3-oxosuccinate decarboxylation (EC 4.1.1.3), spontaneous (no gene).
- L-Aspartate 4-semialdehyde + H+ + NADPH + Putrescine => H2O + NADP+ + Carboxyspermidine in the cytosol. Carboxyspermidine dehydrogenase (EC 1.5.1.43), encoded by WP_018885666.1.
- H+ + Carboxyspermidine => CO2 + Spermidine in the cytosol. Carboxynorspermidine decarboxylase (EC 4.1.1.96), encoded by WP_018885665.1.
- N2-Acetyl-L-ornithine + L-Glutamate <=> N-Acetyl-L-glutamate + Ornithine in the cytosol. Ornithine transacetylase (EC 2.3.1.35), encoded by WP_018887531.1 or WP_025678672.1.

Genes: WP_018887804.1, WP_018885139.1, WP_018885900.1, WP_018885665.1, WP_018885666.1, WP_018887531.1, WP_025678672.1